MapMan bin: RNA biosynthesis > transcriptional regulation > GRF-GIF transcription factor complex > cofactor component GIF
Species: Oryza alta
Database: MapMan bin assignment (PLAZA 5.0)
Identifier: 15.5.50.2
Parent bin: RNA biosynthesis > transcriptional regulation > GRF-GIF transcription factor complex

Genes assigned to this bin (6):
GWHGAZTO012726, GWHGAZTO066979, GWHGAZTO064759, GWHGAZTO015140, GWHGAZTO076434, GWHGAZTO026548
